3,8-divinyl-chlorophyllide a biosynthesis I (aerobic, light-dependent)

Organism: Solanum lycopersicum
Source: TomatoCyc table of 20230103 (computationally predicted pathway/genome database)

Identifier: CHLOROPHYLL-SYN
Synonyms: light-dependent aerobic 3,8-divinyl-chlorophyllide a biosynthesis I; light-dependent aerobic chlorophyllide a biosynthesis I
Pathway class: Chlorophyllide a Biosynthesis
Linked pathways: chlorophyllide a -> chlorophyll a biosynthesis I; uroporphyrinogen-III -> tetrapyrrole biosynthesis I (from glutamate)
Evidence in the reference record: computational, experimental
References: PMID 1392602, 7889936, 20127142, 8616232

Summary (from the reference record of this pathway):
General Information: Chlorophyll is a green photosynthetic pigment found in photosynthetic plants, algae, and bacteria. Its name is derived from ancient Greek: chloros = green and phyllon = leaf. Chlorophyll absorbs mostly in the blue and, to a lesser extent, red portions of the electromagnetic spectrum, hence its intense green color. There are several variants of chlorophyll (for example, see chlorophyll cycle for the biosynthesis of chlorophyll b and bacteriochlorophyll a biosynthesis for the biosynthesis of bacteriochlorophyll a). T This pathway describes the formation of chlorophyllide a, an important intermediate in the biosynthesis of all chlorophylls. About This Pathway The biosynthetic pathway of chlorophylls begins with the condensation of eight molecules of 5-aminolevulinate (ALA, originating from L-glutamate) to uroporphyrinogen-III, the first cyclic tetrapyrrole (see tetrapyrrole biosynthesis I (from glutamate)). This compound is then sequentially converted to protoporphyrin IX, which is the branch-point intermediate to hemes and chlorophylls. The incorporation of Mg2+ into protoporphyrin IX occurs at the next step, resulting in the formation of Mg-protoporphyrin (MgP). A methyl transferase subsequently converts MgP into magnesium-protoporphyrin IX 13-monomethyl ester (MgPMME), which is the substrate for a cyclase reaction, involving molecular oxygen. The cyclase forms 3,8-divinyl protochlorophyllide a, an intermediate that contains a fifth ring (ring E), characteristic of all chlorophylls. Finally, a combined action by 3,8-divinyl protochlorophyllide a 8-vinyl-reductase (NADPH) and protochlorophyllide oxidoreductase results in the light-dependent formation of chlorophyllide a. This biosynthetic pathway, which occurs in all aerobic photosynthetic organisms, has been described through genetic analysis of bacterial mutants and in vitro reconstitution of individual reactions [PMID 9442890, 12242396, 14617630].

Steps:
1. uroporphyrinogen-III + 4 H+ => coproporphyrinogen III + 4 CO2 (EC 4.1.1.37; UROGENDECARBOX-RXN)
   enzyme: uroporphyrinogen decarboxylase, encoded by Solyc06g048730.3, Solyc10g007320.3
2. coproporphyrinogen III + dioxygen + 2 H+ => protoporphyrinogen IX + 2 CO2 + 2 H2O (EC 1.3.3.3; RXN0-1461)
   enzyme: coproporphyrinogen III oxidase, encoded by Solyc10g005110.3
3. protoporphyrinogen IX + 3 dioxygen => protoporphyrin IX + 3 hydrogen peroxide (EC 1.3.3.4; PROTOPORGENOXI-RXN)
   enzyme: protoporphyrinogen oxidase, encoded by Solyc01g079090.4, Solyc03g005080.4
4. ATP + protoporphyrin IX + Mg2+ + H2O => 3 H+ + Mg-protoporphyrin + phosphate + ADP (EC 6.6.1.1; RXN1F-20)
   enzyme: magnesium chelatase, encoded by Solyc04g015490.4, Solyc04g015750.3, Solyc10g008740.3
5. S-adenosyl-L-methionine + Mg-protoporphyrin => S-adenosyl-L-homocysteine + magnesium-protoporphyrin IX 13-monomethyl ester (EC 2.1.1.11; RXN-MG-PROTOPORPHYRIN-METHYLESTER-SYN)
   enzyme: S-adenosyl-L-methionine:Mg-protoporphyrin IX methyltransferase, encoded by Solyc03g118240.5
6. magnesium-protoporphyrin IX 13-monomethyl ester + dioxygen + NADPH + H+ => 131-hydroxy-magnesium-protoporphyrin IX 13-monomethyl ester + NADP+ + H2O (EC 1.14.13.81; RXN-5282)
   enzyme: magnesium-protoporphyrin IX monomethyl ester (oxidative) cyclase, encoded by Solyc06g007760.4, Solyc10g077040.2
7. 131-hydroxy-magnesium-protoporphyrin IX 13-monomethyl ester + NADPH + H+ + dioxygen => 131-oxo-magnesium-protoporphyrin IX 13-monomethyl ester + NADP+ + 2 H2O (EC 1.14.13.81; RXN-5283)
   enzyme: magnesium-protoporphyrin IX monomethyl ester (oxidative) cyclase, encoded by Solyc06g007760.4, Solyc10g077040.2
8. 131-oxo-magnesium-protoporphyrin IX 13-monomethyl ester + dioxygen + NADPH => 3,8-divinyl protochlorophyllide a + NADP+ + 2 H2O (EC 1.14.13.81; RXN-5284)
   enzyme: magnesium-protoporphyrin IX monomethyl ester (oxidative) cyclase, encoded by Solyc06g007760.4, Solyc10g077040.2
9. 3,8-divinyl protochlorophyllide a + NADPH + H+ + hν => NADP+ + 3,8-divinyl chlorophyllide a (EC 1.3.1.33; RXN-5285)
   no enzyme is linked to this step in the database

Genes (11): Solyc06g048730, Solyc10g007320, Solyc10g005110, Solyc01g079090, Solyc03g005080, Solyc04g015490, Solyc04g015750, Solyc10g008740, Solyc03g118240, Solyc06g007760, Solyc10g077040
